MapMan bin: Protein homeostasis > ubiquitin-proteasome system > 26S proteasome > regulation
Species: Lolium perenne
Database: MapMan bin assignment (PLAZA 5.0)
Identifier: 19.2.5.3
Parent bin: Protein homeostasis > ubiquitin-proteasome system > 26S proteasome
Child terms with annotated genes: Protein homeostasis > ubiquitin-proteasome system > 26S proteasome > regulation > regulatory protein (PTRE1) (1)

Protein homeostasis > ubiquitin-proteasome system > 26S proteasome > regulation > regulatory protein (PTRE1) (1):
- V3.Lp_chr2_0G7164
